One subsystem of Path2Models BMID000000141289, a genome-scale metabolic model of Alteromonas macleodii (strain DSM 17117 / Deep ecotype): 42 reactions and 38 genes.
The model assigns no subsystems; reactions are grouped by the KEGG pathway of their KEGG reaction, so a group may be only a fragment of its pathway. Arrows are two-way because the pipeline did not curate directions.

- 2 H(+) + urea + H2O <=> CO(2) + 2 NH4(+) in the intracellular. Urea amidohydrolase (EC 3.5.1.5), encoded by MADE_1014280 or MADE_1014285 or MADE_1014290.
- CO(2) + succinate(2-) + trans-4-hydroxy-L-proline zwitterion <=> L-proline + 2-oxoglutarate + dioxygen in the intracellular. L-Proline,2-oxoglutarate:oxygen oxidoreductase (4-hydroxylating) (EC 1.14.11.-, 1.14.11.2, 1.14.11.29), encoded by MADE_1006225.
- H2O + NAD(+) + L-glutamate <=> H(+) + NADH(2-) + NH4(+) + 2-oxoglutarate in the intracellular. L-glutamate:NAD+ oxidoreductase (deaminating) (EC 1.4.1.2, 1.4.1.3, 1.4.1.4), encoded by MADE_1010165 or MADE_1005625 or MADE_1013705 or MADE_1015790.
- H2O + NADP(+) + L-glutamate <=> H(+) + NH4(+) + 2-oxoglutarate + NADPH in the intracellular. L-Glutamate:NADP+ oxidoreductase (deaminating) (EC 1.4.1.13, 1.4.1.2, 1.4.1.3, 1.4.1.4), encoded by MADE_1005625 or MADE_1010165 or MADE_1013705 or MADE_1015790.
- 2-oxoglutarate + N(2)-acetyl-L-ornithine zwitterion <=> 2-acetamido-5-oxopentanoate + L-glutamate in the intracellular. N2-Acetyl-L-ornithine:2-oxoglutarate aminotransferase (EC 2.6.1.11), encoded by MADE_1002510.
- H(+) + N-acetyl-L-gamma-glutamyl phosphate(3-) + NADPH <=> 2-acetamido-5-oxopentanoate + NADP(+) + phosphate in the intracellular. N-acetyl-L-glutamate-5-semialdehyde:NADP+ 5-oxidoreductase (phosphrylating) (EC 1.2.1.38), encoded by MADE_1002665.
- 2 H2O + (S)-1-pyrroline-5-carboxylate + NADP(+) <=> H(+) + NADPH + L-glutamate in the intracellular. (S)-1-pyrroline-5-carboxylate:NADP+ oxidoreductase (EC 1.5.1.12), encoded by MADE_1003410 or MADE_1018640.
- H(+) + L-glutamine zwitterion + ADP + phosphate <=> NH4(+) + ATP + L-glutamate in the intracellular. L-Glutamate:ammonia ligase (ADP-forming) (EC 6.3.1.2), encoded by MADE_1015985 or MADE_1013040.
- H2O + L-glutamine zwitterion <=> NH4(+) + L-glutamate in the intracellular. L-Glutamine amidohydrolase (EC 1.4.1.13, 1.4.7.1, 3.5.1.2, 3.5.1.38, 4.3.3.6, 6.3.5.4, 6.3.5.5), encoded by MADE_1013040 or MADE_1015985.
- 2 H2O + (S)-1-pyrroline-5-carboxylate + NAD(+) <=> H(+) + NADH(2-) + L-glutamate in the intracellular. (S)-1-pyrroline-5-carboxylate:NAD+ oxidoreductase (EC 1.5.1.-, 1.5.1.12), encoded by MADE_1003410 or MADE_1018640.
- H(+) + CoA + N-acetyl-L-glutamate(2-) <=> acetyl-CoA(4-) + L-glutamate in the intracellular. acetyl-CoA:L-glutamate N-acetyltransferase (EC 2.1.4.1, 2.3.1.1), encoded by MADE_1002640.
- H(+) + N-acetylputrescinium + CoA <=> putrescine + acetyl-CoA(4-) in the intracellular. acetyl-CoA:putrescine N-acetyltransferase (EC 2.3.1.57), encoded by MADE_1011995.
- putrescine + acetate <=> N-acetylputrescinium + H2O in the intracellular. N-Acetylputrescine acetylhydrolase (EC 3.5.1.62), encoded by MADE_1011995.
- 2-oxoglutarate + 4-hydroxy-L-glutamate(1-) <=> L-glutamate + D-4-hydroxy-2-oxoglutarate in the intracellular. L-erythro-4-hydroxyglutamate:2-oxoglutarate aminotransferase (EC 2.6.1.1, 2.6.1.23), encoded by MADE_1013705 or MADE_1013355.
- 4-hydroxy-L-glutamate(1-) + oxaloacetate <=> D-4-hydroxy-2-oxoglutarate + D-aspartate(1-) in the intracellular. D-Aspartate:2-oxoglutarate aminotransferase (EC 2.6.1.21), encoded by MADE_1013355 or MADE_1013705.
- pyruvate + glyoxylate <=> D-4-hydroxy-2-oxoglutarate in the intracellular. D-4-Hydroxy-2-oxoglutarate glyoxylate-lyase (EC 4.1.1.3, 4.1.2.14, 4.1.3.16), encoded by MADE_1006115 or MADE_1006120 or MADE_1006125 or MADE_1011685 or MADE_1016460.
- succinate(2-) + L-glutamate <=> N-(3-carboxylatopropanoyl)-L-glutamate(3-) + H2O in the intracellular. N-succinyl-L-glutamate amidohydrolase (EC 3.5.1.96), encoded by MADE_1007760.
- 2 H(+) + NADH(2-) + N-(3-carboxylatopropanoyl)-L-glutamate(3-) <=> N-succinyl-L-glutamic 5-semialdehyde(2-) + H2O + NAD(+) in the intracellular. N-succinyl-L-glutamate 5-semialdehyde:NAD+ oxidoreductase (EC 1.2.1.71), encoded by MADE_1002500.
- H(+) + H(+) + NADH(2-) + (S)-1-pyrroline-5-carboxylate <=> L-proline + NAD(+) in the intracellular. L-Proline:NAD+ 5-oxidoreductase (EC 1.5.1.2, 1.5.99.8), encoded by MADE_1015355 or MADE_1003410 or MADE_1018640.
- H(+) + H(+) + NADH(2-) + 1-pyrroline-3-hydroxy-5-carboxylate <=> NAD(+) + trans-4-hydroxy-L-proline zwitterion in the intracellular. trans-4-Hydroxy-L-proline:NAD+ 5-oxidoreductase (EC 1.5.1.12, 1.5.1.2), encoded by MADE_1015355.
- H(+) + H(+) + NADPH + 1-pyrroline-3-hydroxy-5-carboxylate <=> NADP(+) + trans-4-hydroxy-L-proline zwitterion in the intracellular. trans-4-Hydroxy-L-proline:NADP+ 5-oxidoreductase (EC 1.5.1.12, 1.5.1.2), encoded by MADE_1015355.
- H(+) + FADH2 + 1-pyrroline-3-hydroxy-5-carboxylate <=> trans-4-hydroxy-L-proline zwitterion + FAD in the intracellular. trans-4-Hydroxy-L-proline:(acceptor) oxidoreductase (EC 1.5.-.-, 1.5.1.12, 1.5.99.8), encoded by MADE_1015355.
- 2 H(+) + (S)-1-pyrroline-5-carboxylate + NADPH <=> L-proline + NADP(+) in the intracellular. L-Proline:NADP+ 5-oxidoreductase (EC 1.5.1.2), encoded by MADE_1015355 or MADE_1003410 or MADE_1018640.
- 2 H2O + NADP(+) + 1-pyrroline-3-hydroxy-5-carboxylate <=> H(+) + 4-hydroxy-L-glutamate(1-) + NADPH in the intracellular. L-1-Pyrroline-3-hydroxy-5-carboxylate:NADP+ oxidoreductase (EC 1.5.1.12), encoded by MADE_1003410 or MADE_1018640.
- 2 H2O + NAD(+) + 1-pyrroline-3-hydroxy-5-carboxylate <=> H(+) + NADH(2-) + 4-hydroxy-L-glutamate(1-) in the intracellular. L-1-Pyrroline-3-hydroxy-5-carboxylate:NAD+ oxidoreductase (EC 1.5.1.-, 1.5.1.12), encoded by MADE_1003410 or MADE_1018640.
- H2O + L-4-hydroxyglutamate semialdehyde + NAD(+) <=> 2 H(+) + NADH(2-) + 4-hydroxy-L-glutamate(1-) in the intracellular. L-erythro-4-Hydroxyglutamate:NAD+ oxidoreductase (EC 1.5.1.12, 1.5.99.8), encoded by MADE_1003410 or MADE_1018640.
- H2O + L-glutamic 5-semialdehyde zwitterion + NAD(+) <=> 2 H(+) + NADH(2-) + L-glutamate in the intracellular. L-Glutamate 5-semialdehyde:NAD+ oxidoreductase (EC 1.5.1.12), encoded by MADE_1003410 or MADE_1018640.
- ATP + L-glutamate <=> L-gamma-glutamyl phosphate(2-) + ADP in the intracellular. ATP:L-glutamate 5-phosphotransferase (EC 2.7.2.11), encoded by MADE_1011280 or MADE_1020200.
- H2O + 4-ammoniobutanal + NAD(+) <=> 2 H(+) + NADH(2-) + 4-aminobutanoate in the intracellular. 4-aminobutanal:NAD+ 1-oxidoreductase (EC 1.2.1.-, 1.2.1.19, 1.2.1.3), encoded by MADE_1002940.
- H2O + 4-ammoniobutanal + NADP(+) <=> 2 H(+) + 4-aminobutanoate + NADPH in the intracellular. 4-Aminobutyraldehyde:NAD+ oxidoreductase (EC 1.2.1.3), encoded by MADE_1002940.
- 2 H(+) + NADH(2-) + 4-acetamidobutanoate <=> 4-acetamidobutanal + H2O + NAD(+) in the intracellular. N4-Acetylaminobutanal:NAD+ oxidoreductase (EC 1.2.1.3), encoded by MADE_1002940.
- H(+) + AH2 + (S)-1-pyrroline-5-carboxylate <=> L-proline + an oxidized electron acceptor in the intracellular. L-proline:(acceptor) oxidoreductase (EC 1.5.99.8), encoded by MADE_1003410 or MADE_1018640 or MADE_1015355.
- H2O + a peptide <=> L-proline + a peptide in the intracellular. R00135 (EC 3.4.11.5), encoded by MADE_1017590 or MADE_1018345.
- H2O + 4-guanidiniumylbutanamide(1+) <=> 4-guanidinobutanoic acid zwitterion + NH4(+) in the intracellular. 4-Guanidinobutanamide amidohydrolase (EC 3.5.1.4), encoded by MADE_1019715.
- H(+) + L-argininium(1+) <=> CO(2) + agmatinium(2+) in the intracellular. L-arginine carboxy-lyase (agmatine-forming) (EC 4.1.1.19), encoded by MADE_1019500.
- H(+) + carboxyspermidine <=> spermidine(3+) + CO(2) in the intracellular. carboxyspermidine carboxy-lyase (spermidine-forming) (EC 4.1.1.-, 4.1.1.96), encoded by MADE_1015605.
- H(+) + carboxynorspermidine <=> CO(2) + bis(3-azaniumylpropyl)azanium in the intracellular. carboxynorspermidine carboxy-lyase (norspermidine-forming) (EC 4.1.1.-, 4.1.1.96), encoded by MADE_1015605.
- ATP + N-acetyl-L-glutamate(2-) <=> N-acetyl-L-gamma-glutamyl phosphate(3-) + ADP in the intracellular. ATP:N-acetyl-L-glutamate 5-phosphotransferase (EC 2.7.2.8), encoded by MADE_1002660.
- H(+) + CoA + N(2)-(3-carboxylatopropionyl)-L-arginine(1-) <=> L-argininium(1+) + succinyl-CoA(5-) in the intracellular. succinyl-CoA:L-arginine N2-succinyltransferase (EC 2.3.1.109), encoded by MADE_1002505.
- L-argininium(1+) + fumarate(2-) <=> (N(omega)-L-arginino)succinate(1-) in the intracellular. 2-(Nomega-L-arginino)succinate arginine-lyase (fumarate-forming) (EC 4.3.2.1), encoded by MADE_1002645.
- H(+) + diphosphate(3-) + AMP + (N(omega)-L-arginino)succinate(1-) <=> L-citrulline zwitterion + ATP + L-aspartate(1-) in the intracellular. L-Citrulline:L-aspartate ligase (AMP-forming) (EC 6.3.4.5), encoded by MADE_1002650.
- H(+) + L-citrulline zwitterion + phosphate <=> L-ornithinium(1+) + carbamoyl phosphate(2-) in the intracellular. Carbamoyl-phosphate:L-ornithine carbamoyltransferase (EC 2.1.3.3), encoded by MADE_1002655.

Subsystem: Arginine and proline metabolism